AC205574.3_FG006 targets
Zea mays, PlantRegMap

Family: TCP
Method: promoter motif matches that lie in conserved elements or pass the FunTFBS conservation filter

Targets with a functional binding site (FunTFBS) (21):
AC209208.3_FG002, GRMZM2G032419, GRMZM2G081652, GRMZM2G088361, GRMZM2G111642, GRMZM2G124239, GRMZM2G128981, GRMZM2G146240, GRMZM2G149837, GRMZM2G162814, GRMZM2G166297, GRMZM2G176707, GRMZM2G178847, GRMZM2G315140, GRMZM2G355610, GRMZM2G386273, GRMZM2G393334, GRMZM2G438722, GRMZM5G801531, GRMZM5G825076, GRMZM5G845792

Targets with a motif in a conserved element (78):
AC206514.2_FG002, AC208341.4_FG007, AC213521.3_FG005, AC217978.3_FG001, AC233899.1_FG004, AC233949.1_FG004, ERA1, GRMZM2G002104, GRMZM2G005435, GRMZM2G014240, GRMZM2G014977, GRMZM2G019106, GRMZM2G029194, GRMZM2G032384, GRMZM2G033619, GRMZM2G035325, GRMZM2G037431, GRMZM2G052200, GRMZM2G053669, GRMZM2G055487, GRMZM2G059453, GRMZM2G060517, GRMZM2G062429, GRMZM2G063575, GRMZM2G069976,
GRMZM2G070515, GRMZM2G071877, GRMZM2G079904, GRMZM2G091226, GRMZM2G092091, GRMZM2G099622, GRMZM2G100889, GRMZM2G114137, GRMZM2G115357, GRMZM2G122810, GRMZM2G135452, GRMZM2G135978, GRMZM2G150780, GRMZM2G151044, GRMZM2G153144, GRMZM2G155991, GRMZM2G157927, GRMZM2G159134, GRMZM2G162640, GRMZM2G169182, GRMZM2G173630, GRMZM2G176063, GRMZM2G179677, GRMZM2G179720, GRMZM2G302927,
GRMZM2G320399, GRMZM2G325783, GRMZM2G335052, GRMZM2G335978, GRMZM2G340756, GRMZM2G356423, GRMZM2G426732, GRMZM2G427807, GRMZM2G435261, GRMZM2G438998, GRMZM2G450273, GRMZM2G456238, GRMZM2G465685, GRMZM2G466560, GRMZM2G477743, GRMZM2G479529, GRMZM5G810711, GRMZM5G811912, GRMZM5G822734, GRMZM5G826972, GRMZM5G830403, GRMZM5G830949, GRMZM5G849530, GRMZM5G861978, GRMZM6G287292,
MIR156h, MIR167j, sbp29
